Fatty acid biosynthesis in Brevundimonas mediterranea

Class: Lipid metabolism. Proteins placed by automatic annotation (unreviewed entries).

Member: enoyl-[acyl-carrier-protein] reductase (NADH) (EC 1.3.1.9). Genes: fabI (BREV_BREV_01622, A0A7Z8Y3V2)
  a 2,3-saturated acyl-[ACP] + NAD(+) = a (2E)-enoyl-[ACP] + NADH + H(+) [RHEA:10240]
Member: beta-ketoacyl-[acyl-carrier-protein] synthase III (EC 2.3.1.180). Genes: fabH (BREV_BREV_03102, A0A7Z8Y723)
  malonyl-[ACP] + acetyl-CoA + H(+) = 3-oxobutanoyl-[ACP] + CO2 + CoA [RHEA:12080]
Member: 3-hydroxyacyl-[acyl-carrier-protein] dehydratase (EC 4.2.1.59); trans-2-decenoyl-[acyl-carrier-protein] isomerase (EC 5.3.3.14). Genes: fabA (BREV_BREV_01190, A0A6G7EHQ7)
  a (3R)-hydroxyacyl-[ACP] = a (2E)-enoyl-[ACP] + H2O [RHEA:13097]
  (3R)-hydroxydecanoyl-[ACP] = (2E)-decenoyl-[ACP] + H2O [RHEA:41860]
  (2E)-decenoyl-[ACP] = (3Z)-decenoyl-[ACP] [RHEA:23568]
Member: 3-oxoacyl-[acyl-carrier-protein] reductase (EC 1.1.1.100). Genes: fabG_1 (BREV_BREV_00391, A0A7Z8Y5I8)
  a (3R)-hydroxyacyl-[ACP] + NADP(+) = a 3-oxoacyl-[ACP] + NADPH + H(+) [RHEA:17397]
Member: beta-ketoacyl-[acyl-carrier-protein] synthase I (EC 2.3.1.41); beta-ketoacyl-[acyl-carrier-protein] synthase II (EC 2.3.1.179). Genes: fabF (BREV_BREV_00389, A0A6G7ELI2)
  a fatty acyl-[ACP] + malonyl-[ACP] + H(+) = a 3-oxoacyl-[ACP] + holo-[ACP] + CO2 [RHEA:22836]
  (9Z)-hexadecenoyl-[ACP] + malonyl-[ACP] + H(+) = 3-oxo-(11Z)-octadecenoyl-[ACP] + holo-[ACP] + CO2 [RHEA:55040]
Other members. Genes: acpP (BREV_BREV_00390, A0A6G7ELL8), accB (BREV_BREV_00087, A0A7Z8Y2P8)
